Pathway: Efferocytosis - Haematospirillum jordaniae
KEGG pathway hjo04148
Organism: Haematospirillum jordaniae (Prokaryotes > Bacteria > Alphaproteobacteria > Haematospirillum)
Derived from the reference map by orthology, which does not show that the pathway is active here.
Class: Cellular Processes > Transport and catabolism

Genes
- AY555_11285: arginase [K01476; EC 3.5.3.1]
- AY555_07290: ornithine decarboxylase [K01581; EC 4.1.1.17]
- AY555_07345: ornithine decarboxylase [K01581; EC 4.1.1.17]
- AY555_01345: ubiquinol-cytochrome c reductase iron-sulfur subunit [K00411; EC 7.1.1.8]
